Organism: Ruegeria marisrubri. Proteins placed by automatic annotation (unreviewed entries).

Member: anhydro-N-acetylmuramic acid kinase (EC 2.7.1.170). Genes: anmK (AVO45_07375, A0A0X3U0I3)
  1,6-anhydro-N-acetyl-beta-muramate + ATP + H2O = N-acetyl-D-muramate 6-phosphate + ADP + H(+) [RHEA:24952]

Pathway: peptidoglycan recycling (cell wall biogenesis) in Ruegeria marisrubri.
